Teichoic acid biosynthesis in Intestinimonas butyriciproducens

Class: Cell wall biogenesis. Proteins placed by automatic annotation (unreviewed entries).

Member: N-acetylglucosaminyldiphosphoundecaprenol N-acetyl-beta-D-mannosaminyltransferase (EC 2.4.1.187). Genes: IB211_00857 (A0A0S2W1N9)
  UDP-N-acetyl-alpha-D-mannosamine + N-acetyl-alpha-D-glucosaminyl-di-trans,octa-cis-undecaprenyl diphosphate = N-acetyl-beta-D-mannosaminyl-(1->4)-N-acetyl-alpha-D-glucosaminyl di-trans,octa-cis-undecaprenyl diphosphate + UDP + H(+) [RHEA:16053]
